# Streptomycin biosynthesis - Gimesia fumaroli
KEGG pathway gfm00521
Organism: Gimesia fumaroli (Prokaryotes > Bacteria > Planctomycetota > Gimesia)
Projected from a reference pathway through KEGG orthologs, so not all of it need apply to this organism.
Class: Metabolism > Biosynthesis of other secondary metabolites

[dTDP-L-Rha biosynthesis, Glc-1P => dTDP-L-Rha (module M00793, complete in this genome)]
Step 1: D-Glucose 1-phosphate => dTDP-glucose. dTTP + D-Glucose 1-phosphate <=> Diphosphate + dTDP-glucose (R02328, EC 2.7.7.24). Catalysed by glucose-1-phosphate thymidylyltransferase: rmlA2 (Enr17x_46930).
Step 2: dTDP-glucose => dTDP-4-oxo-6-deoxy-D-glucose. dTDP-glucose <=> dTDP-4-oxo-6-deoxy-D-glucose + H2O (R06513, EC 4.2.1.46). Catalysed by dTDP-glucose 4,6-dehydratase: rfbB_2 (Enr17x_26050).
Step 3: dTDP-4-oxo-6-deoxy-D-glucose <=> dTDP-4-dehydro-beta-L-rhamnose (R06514, EC 5.1.3.13). Catalysed by dTDP-4-dehydrorhamnose 3,5-epimerase: rmlC (Enr17x_37250).
Step 4: dTDP-4-dehydro-beta-L-rhamnose => dTDP-L-rhamnose. dTDP-L-rhamnose + NADP+ <=> dTDP-4-dehydro-beta-L-rhamnose + NADPH + H+ (R02777, EC 1.1.1.133). Catalysed by dTDP-4-dehydrorhamnose reductase: Enr17x_50660, rmlD (Enr17x_51310).

[Further reactions]
  D-Glucose 1-phosphate <=> D-Glucose 6-phosphate (R08639, EC 5.4.2.2). Catalysed by phosphoglucomutase: pgcA (Enr17x_09570).
  D-Glucose 6-phosphate <=> 1D-myo-Inositol 3-phosphate (R07324, EC 5.5.1.4). Catalysed by myo-inositol-1-phosphate synthase: ino1 (Enr17x_09580).
  1D-myo-Inositol 3-phosphate => myo-Inositol. 1D-myo-Inositol 3-phosphate + H2O <=> myo-Inositol + Orthophosphate (R01187, EC 3.1.3.25). Catalysed by myo-inositol-1(or 4)-monophosphatase: suhB (Enr17x_12070).
  D-Glucose => D-Glucose 6-phosphate. ATP + D-Glucose <=> ADP + D-Glucose 6-phosphate (R00299, EC 2.7.1.2). Catalysed by glucokinase: glcK_1 (Enr17x_48860), glcK_2 (Enr17x_56580).

[Modules complete in this genome]
  dTDP-L-Rha biosynthesis, Glc-1P => dTDP-L-Rha (M00793)
